Cytoskeleton organisation > microtubular network > Kinesin microtubule-based motor protein activities > motor protein (Kinesin-4)
Oropetium thomaeum, MapMan bin assignment (PLAZA 5.0)

Identifier: 20.1.3.3
Parent bin: Cytoskeleton organisation > microtubular network > Kinesin microtubule-based motor protein activities

Genes assigned to this bin (2):
- Ot_Chr1_g04172
- Ot_Chr2_gn32210
